Beta-carotene biosynthesis in Fusarium mangiferae

Class: Carotenoid biosynthesis. Proteins placed by automatic annotation (unreviewed entries).

Member: lycopene beta-cyclase (EC 5.5.1.19); 15-cis-phytoene synthase (EC 2.5.1.32). Genes: FMAN_14945 (A0A1L7U8R9)
  gamma-carotene = all-trans-beta-carotene [RHEA:32239]
  all-trans-lycopene = gamma-carotene [RHEA:32219]
  2 (2E,6E,10E)-geranylgeranyl diphosphate = 15-cis-phytoene + 2 diphosphate [RHEA:34475]
